Organism: Chara braunii
Source: MapMan bin assignment (PLAZA 5.0)

Origin recognition complex (7):
CBR_g6665, CBR_g31088, CBR_g41485, CBR_g31090, CBR_g52284, CBR_g38777, CBR_g58810

MCM replicative helicase complex (8):
MCM7, CBR_g30227, CBR_g40405, CBR_g10818, CBR_g50844, CBR_g37700, CBR_g29836, CBR_g12702

Helicase auxiliary factor (2):
CBR_g22285, CBR_g22287

Helicase loading factor (2):
CBR_g22272, CBR_g34218

Topoisomerase (1):
CBR_g39191

Topoisomerase (1):
CBR_g55332

Chromatin stabilizing factor (1):
CBR_g36663

MapMan bin: Cell cycle organisation > DNA replication > preinitiation
Identifier: 13.2.1
Parent bin: Cell cycle organisation > DNA replication
Child terms with annotated genes: Cell cycle organisation > DNA replication > preinitiation > origin recognition complex (7); Cell cycle organisation > DNA replication > preinitiation > MCM replicative DNA helicase complex (8); Cell cycle organisation > DNA replication > preinitiation > helicase auxiliary factor (CDT1) (2); Cell cycle organisation > DNA replication > preinitiation > helicase loading factor (CDC6) (2); Cell cycle organisation > DNA replication > preinitiation > DNA topoisomerase (TOP1) (1); Cell cycle organisation > DNA replication > preinitiation > DNA topoisomerase (TOP2) (1); Cell cycle organisation > DNA replication > preinitiation > chromatin stabilizing factor (TSK) (1)
